GDP-L-fucose biosynthesis via de novo pathway in Pseudazoarcus pumilus

Class: Nucleotide-sugar biosynthesis. Proteins placed by automatic annotation (unreviewed entries).

Sub-pathway: GDP-L-fucose from GDP-alpha-D-mannose
Step 2 of 2: GDP-L-fucose synthase (EC 1.1.1.271). Genes: fcl (C0099_12740, A0A2I6S8Z0)
  GDP-beta-L-fucose + NADP(+) = GDP-4-dehydro-alpha-D-rhamnose + NADPH + H(+) [RHEA:18885]
